Pathway: Other types of O-glycan biosynthesis - Rhodococcus antarcticus
KEGG pathway rant00514
Organism: Rhodococcus antarcticus (Prokaryotes > Bacteria > Actinomycetota > Rhodococcus)
Projected from a reference pathway through KEGG orthologs, so not all of it need apply to this organism.
Class: Metabolism > Glycan biosynthesis and metabolism

O-linked glycosylation is the attachment of monosaccharides to the hydroxyl groups of amino acids, mostly serine and threonine, and is found in eukaryotes, archaea and bacteria. O-glycans exhibit diverse types of modifications where the innermost monosaccharide is N-acetylgalactosamine (map00512), mannose in mammals (map00515), and others (this map) including N-acetylglucosamine, fucose, glucose, galactose, mannose in yeast and arabinose in plants.

Reactions:
Dolichyl phosphate D-mannose + [Protein]-L-serine <=> Dolichyl phosphate + G13027 (R07620, EC 2.4.1.109). Catalysed by dolichyl-phosphate-mannose-protein mannosyltransferase: RHODO2019_13065.
